A KEGG organism pathway
Organism: Noviherbaspirillum sp. UKPF54 (Prokaryotes > Bacteria > Betaproteobacteria > Noviherbaspirillum)
Projected from a reference pathway through KEGG orthologs, so not all of it need apply to this organism.

Interactions and regulation (reference wiring, genes placed by orthology)
Key: -> activation, -| inhibition, => induced expression, =| repressed expression, --- binding, -+- dissociation, ..> indirect effect, -/- lost interaction, ... state change.
Sulfate/Thiosulfate is linked to the complex of FAY22_11415 [cysA] + cysW + cysT (relation type not given)
Orthophosphate is linked to the complex of pstB + pstA + pstC + pstS (relation type not given)
Tungstate is linked to the complex of FAY22_15710 [tupC] + FAY22_15705 [tupB] + FAY22_15715 [tupA] (relation type not given)
Nitrate/Nitrite/Cyanate is linked to the complex of FAY22_00305 [nrtC] + ntrB + FAY22_00295 [nrtA] (relation type not given)
Lipopolysaccharide is linked to the complex of FAY22_13380 [wzt] + FAY22_13385 [wzm] (relation type not given)
L-Glutamate/L-Aspartate is linked to the complex of FAY22_21425 [gltL] + FAY22_21415 [gltJ] + gltK + FAY22_21410 [gltI] (relation type not given)
Lipo-oligosaccharide is linked to the complex of FAY22_20735 [nodI] + FAY22_20740 [nodJ] (relation type not given)
Fe3+ is linked to the complex of FAY22_18165 [afuC] + FAY22_18160 [afuB] + FAY22_18155 [afuA] (relation type not given)
Molybdate is linked to the complex of FAY22_00795 [modC] + modB + modA (relation type not given)
Lipoprotein is linked to the complex of lolD + FAY22_05070 [lolC_E_F] (relation type not given)
Lipopolysaccharide is linked to the complex of lptB + lptG + lptF (relation type not given)
Heme is linked to the complex of ccmA + ccmB + FAY22_06800 [ccmC] (relation type not given)
L-Valine/L-Leucine/L-Isoleucine is linked to the complex of FAY22_18770 [livF] group (FAY22_18770 [livF], FAY22_19890 [livF], FAY22_07505 [livF], FAY22_02875 [livF], FAY22_01145 [livF], FAY22_05960 [livF]) + FAY22_19910 [livG] group (FAY22_19910 [livG], FAY22_02870 [livG], FAY22_07500 [livG], FAY22_05955 [livG], FAY22_18765 [livG], FAY22_01140 [livG]) + FAY22_05950 [livM] group (FAY22_05950 [livM], FAY22_18785 [livM], FAY22_19900 [livM], FAY22_07495 [livM], FAY22_02865 [livM], FAY22_01135 [livM]) + FAY22_19905 [livH] group (FAY22_19905 [livH], FAY22_02860 [livH], FAY22_07490 [livH], FAY22_05945 [livH], FAY22_18780 [livH], FAY22_01130 [livH]) + FAY22_19305 [livK] group (FAY22_19305 [livK], FAY22_15205 [livK], FAY22_19895 [livK], FAY22_07480 [livK], FAY22_07485 [livK], FAY22_07625 [livK], FAY22_05935 [livK], FAY22_05940 [livK], FAY22_18775 [livK], FAY22_12030 [livK], FAY22_01125 [livK], FAY22_19985 [livK]) (relation type not given)
D-Methionine is linked to the complex of FAY22_11435 [metN] + FAY22_11440 [metI] + FAY22_11445 [metQ] (relation type not given)
Phospholipid is linked to the complex of FAY22_15130 [mlaF]/FAY22_20970 [mlaF] + mlaE/FAY22_15125 [mlaE] + FAY22_16395 [mlaC]/FAY22_20990 [mlaC]/FAY22_19955 [mlaC] + mlaD/FAY22_15135 [mlaD] + FAY22_20995 [mlaB] (relation type not given)

Genes
FAY22_11495: sulfate ABC transporter substrate-binding protein [K23163]
cysT (FAY22_11425): sulfate ABC transporter permease subunit CysT [K02046]
cysW (FAY22_11420): sulfate ABC transporter permease subunit CysW [K02047]
FAY22_11415: sulfate ABC transporter ATP-binding protein [K02045; EC 7.3.2.3]
FAY22_15715: tungsten ABC transporter substrate-binding protein [K05772]
FAY22_15705: ABC transporter permease subunit [K05773]
FAY22_15710: energy-coupling factor ABC transporter ATP-binding protein [K06857; EC 7.3.2.6]
FAY22_00295: ABC transporter substrate-binding protein [K15576]
ntrB (FAY22_00300): nitrate ABC transporter permease [K15577]
FAY22_00305: ABC transporter ATP-binding protein [K15578; EC 7.3.2.4]
modA (FAY22_00810): molybdate ABC transporter substrate-binding protein [K02020]
modB (FAY22_00800): molybdate ABC transporter permease subunit [K02018]
FAY22_00795: ABC transporter ATP-binding protein [K02017; EC 7.3.2.5]
FAY22_18155: ABC transporter substrate-binding protein [K02012]
FAY22_18160: iron ABC transporter permease [K02011]
FAY22_18165: ABC transporter ATP-binding protein [K02010; EC 7.2.2.7]
FAY22_16395: ABC transporter substrate-binding protein [K07323]
FAY22_20990: ABC transporter substrate-binding protein [K07323]
FAY22_19955: ABC transporter substrate-binding protein [K07323]
FAY22_15135: MCE family protein [K02067]
mlaD (FAY22_20980): outer membrane lipid asymmetry maintenance protein MlaD [K02067]
FAY22_15125: ABC transporter permease [K02066]
mlaE (FAY22_20975): lipid asymmetry maintenance ABC transporter permease subunit MlaE [K02066]
FAY22_20995: STAS domain-containing protein [K07122]
FAY22_15130: ATP-binding cassette domain-containing protein [K02065]
FAY22_20970: ABC transporter ATP-binding protein [K02065]
pstS (FAY22_10535): phosphate ABC transporter substrate-binding protein PstS [K02040]
pstC (FAY22_10530): phosphate ABC transporter permease subunit PstC [K02037]
pstA (FAY22_10525): phosphate ABC transporter permease PstA [K02038]
pstB (FAY22_10520): phosphate ABC transporter ATP-binding protein PstB [K02036; EC 7.3.2.1]
FAY22_21410: glutamate/aspartate ABC transporter substrate-binding protein [K10001]
gltK (FAY22_21420): glutamate/aspartate ABC transporter permease GltK [K10002]
FAY22_21415: amino acid ABC transporter permease [K10003]
FAY22_21425: amino acid ABC transporter ATP-binding protein [K10004; EC 7.4.2.1]
FAY22_19305: branched-chain amino acid ABC transporter substrate-binding protein [K01999]
FAY22_15205: branched-chain amino acid ABC transporter substrate-binding protein [K01999]
FAY22_19895: ABC transporter permease [K01999]
FAY22_07480: branched-chain amino acid ABC transporter substrate-binding protein [K01999]
FAY22_07485: branched-chain amino acid ABC transporter substrate-binding protein [K01999]
FAY22_07625: branched-chain amino acid ABC transporter substrate-binding protein [K01999]
FAY22_05935: amino acid ABC transporter substrate-binding protein [K01999]
FAY22_05940: ABC transporter substrate-binding protein [K01999]
FAY22_18775: ABC transporter substrate-binding protein [K01999]
FAY22_12030: branched-chain amino acid ABC transporter substrate-binding protein [K01999]
FAY22_01125: amino acid ABC transporter substrate-binding protein [K01999]
FAY22_19985: branched-chain amino acid ABC transporter substrate-binding protein [K01999]
FAY22_19905: branched-chain amino acid ABC transporter permease [K01997]
FAY22_02860: branched-chain amino acid ABC transporter permease [K01997]
FAY22_07490: branched-chain amino acid ABC transporter permease [K01997]
FAY22_05945: branched-chain amino acid ABC transporter permease [K01997]
FAY22_18780: branched-chain amino acid ABC transporter permease [K01997]
FAY22_01130: branched-chain amino acid ABC transporter permease [K01997]
FAY22_05950: branched-chain amino acid ABC transporter permease [K01998]
FAY22_18785: branched-chain amino acid ABC transporter permease [K01998]
FAY22_19900: branched-chain amino acid ABC transporter permease [K01998]
FAY22_07495: branched-chain amino acid ABC transporter permease [K01998]
FAY22_02865: ABC transporter ATP-binding protein [K01998]
FAY22_01135: branched-chain amino acid ABC transporter permease [K01998]
FAY22_19910: ABC transporter ATP-binding protein [K01995]
FAY22_02870: ABC transporter ATP-binding protein [K01995]
FAY22_07500: ABC transporter ATP-binding protein [K01995]
FAY22_05955: ABC transporter ATP-binding protein [K01995]
FAY22_18765: ABC transporter ATP-binding protein [K01995]
FAY22_01140: ABC transporter ATP-binding protein [K01995]
FAY22_18770: ABC transporter ATP-binding protein [K01996]
FAY22_19890: ABC transporter ATP-binding protein [K01996]
FAY22_07505: ABC transporter ATP-binding protein [K01996]
FAY22_02875: ABC transporter ATP-binding protein [K01996]
FAY22_01145: ABC transporter ATP-binding protein [K01996]
FAY22_05960: ATP-binding cassette domain-containing protein [K01996]
FAY22_11445: ABC transporter substrate-binding protein [K02073]
FAY22_11440: ABC transporter permease [K02072]
FAY22_11435: methionine ABC transporter ATP-binding protein [K02071]
FAY22_04795: ABC transporter substrate-binding protein [K13893]
yejB (FAY22_04800): microcin C ABC transporter permease YejB [K13894]
FAY22_04805: ABC transporter permease [K13895]
FAY22_04810: ABC transporter ATP-binding protein [K13896]
FAY22_13385: ABC transporter permease [K09690]
FAY22_13380: ABC transporter ATP-binding protein [K09691; EC 7.5.2.14]
FAY22_20740: nodulation protein NodJ [K09694]
FAY22_20735: ATP-binding cassette domain-containing protein [K09695]
FAY22_05070: lipoprotein-releasing ABC transporter permease subunit [K09808]
lolD (FAY22_05075): lipoprotein-releasing ABC transporter ATP-binding protein LolD [K09810; EC 7.6.2.-]
ccmD (FAY22_06805): heme exporter protein CcmD [K02196]
FAY22_06800: heme ABC transporter permease [K02195]
ccmB (FAY22_06795): heme exporter protein CcmB [K02194]
ccmA (FAY22_06790): cytochrome c biogenesis heme-transporting ATPase CcmA [K02193; EC 7.6.2.5]
lptF (FAY22_11115): LPS export ABC transporter permease LptF [K07091]
lptG (FAY22_11110): LPS export ABC transporter permease LptG [K11720]
lptB (FAY22_20885): LPS export ABC transporter ATP-binding protein [K06861; EC 7.5.2.5]
FAY22_08690: ABC transporter permease [K19341]
FAY22_08695: ABC transporter ATP-binding protein [K19340]
FAY22_14585: ABC transporter permease [K09811]
FAY22_14580: ATP-binding cassette domain-containing protein [K09812]
msbA (FAY22_00765): lipid A export permease/ATP-binding protein MsbA [K11085; EC 7.5.2.6]
FAY22_08960: cyclic nucleotide-binding domain-containing protein [K11004]
FAY22_21380: ABC transporter ATP-binding protein/permease [K24821]
FAY22_17695: type I secretion system permease/ATPase [K12541]
FAY22_21335: ABC transporter ATP-binding protein/permease [K02471]

The pathway described above: ABC transporters - Noviherbaspirillum sp. UKPF54
KEGG pathway nok02010
Class: Environmental Information Processing > Membrane transport
